L-histidine degradation into L-glutamate in Romboutsia weinsteinii

Class: Amino-acid degradation. Proteins placed by automatic annotation (unreviewed entries).

Sub-pathway: N-formimidoyl-L-glutamate from L-histidine
Step 1 of 3: histidine ammonia-lyase (EC 4.3.1.3). Genes: hutH (CHL78_000015, A0A371JA11)
  L-histidine = trans-urocanate + NH4(+) [RHEA:21232]
Step 2 of 3: urocanate hydratase (EC 4.2.1.49). Genes: CHL78_000020 (A0A371JA21)
  4-imidazolone-5-propanoate = trans-urocanate + H2O [RHEA:13101]
Step 3 of 3: imidazolonepropionase (EC 3.5.2.7). Genes: hutI (CHL78_000025, A0A371JAA7)
  4-imidazolone-5-propanoate + H2O = N-formimidoyl-L-glutamate [RHEA:23660]

Not placed at a step:
Other members. Genes: ftcD (CHL78_003430, A0A371J8B0)
